A KEGG organism pathway
Organism: Nocardia gipuzkoensis (Prokaryotes > Bacteria > Actinomycetota > Nocardia)
Derived from the reference map by orthology, which does not show that the pathway is active here.
Only part of this genome's gene assignments is listed here.

## Reactions
- Benzoyl phosphate => Benzoate. Benzoyl phosphate + H2O <=> Benzoate + Orthophosphate (R01421, EC 3.6.1.7). Catalysed by acylphosphatase: LTT66_23115.
- 4-Hydroxyphenylglyoxylate => 4-Hydroxybenzaldehyde. 4-Hydroxyphenylglyoxylate <=> 4-Hydroxybenzaldehyde + CO2 (R02672, EC 4.1.1.7). Catalysed by benzoylformate decarboxylase: LTT66_10465.
- alpha-Oxo-benzeneacetic acid => Benzaldehyde. alpha-Oxo-benzeneacetic acid <=> Benzaldehyde + CO2 (R01764, EC 4.1.1.7). Catalysed by benzoylformate decarboxylase: LTT66_10465.
- Crotonoyl-CoA => (S)-3-Hydroxybutanoyl-CoA. (S)-3-Hydroxybutanoyl-CoA <=> Crotonoyl-CoA + H2O (R03026, EC 4.2.1.17). Catalysed by enoyl-CoA hydratase: LTT66_06245, LTT66_22290, LTT66_24795, LTT66_29360.
- Benzamide => Benzoate. Benzamide + H2O <=> Benzoate + Ammonia (R05590, EC 3.5.1.4). Catalysed by amidase: LTT66_00160, LTT66_03930, LTT66_05570, LTT66_14990, LTT66_31555.

Name of this pathway: Aminobenzoate degradation - Nocardia gipuzkoensis
KEGG pathway ngp00627
Class: Metabolism > Xenobiotics biodegradation and metabolism
